Organism: Quercus suber
Source: CorkoakCyc enzyme list, placed on PMN pathways by enzyme name (computationally predicted pathway/genome database)

Reactions in order:
1. UDP-α-D-glucose + coniferyl alcohol => H+ + coniferin + UDP (EC 2.4.1.111)
   enzyme: coniferyl alcohol glucosyltransferase, encoded by LOC111990322, LOC111990856, LOC112007061, LOC112024377, LOC112024393, LOC112024957, LOC112025005, LOC112025895, LOC112010600, LOC111997959, LOC111997961, LOC111986676, LOC112039853
   follows step 2
2. H2O + coniferin => coniferyl alcohol + D-glucopyranose (EC 3.2.1.126)
   enzyme: coniferin beta-glucosidase, encoded by LOC112040603, LOC111992057

Genes (15): LOC111990322, LOC111990856, LOC112007061, LOC112024377, LOC112024393, LOC112024957, LOC112025005, LOC112025895, LOC112010600, LOC111997959, LOC111997961, LOC111986676, LOC112039853, LOC112040603, LOC111992057

The pathway described above is: coniferin metabolism

Identifier: PWY-116
Pathway class: Lignin Biosynthesis; Phenylpropanoid Derivative Degradation
Evidence in the reference record: experimental
References: PMID 11042211, 10973093, 5593877, 4731963, 11430981, 15907484, 11960740, 14503002, 10430877, 14709025, 15986215, 7765617, 7724669, 10412914, 27355, 10853, 6210530, 15144378

Summary (from the reference record of this pathway):
General background: Glucosyltransferases as one subclass of glycosyltransferases are involved in the glucosylation of a broad variety of secondary plant metabolites, amongst them monolignols involved in the metabolic sequence of lignin biosynthesis. Modifying enzymes such as the multigene family of glucosyltransferases contribute to the plasticity of metabolism where corresponding products are either involved in a particular biosynthetic route or may act as gateways into different metabolic pathways [PMID 11042211] [PMID 10973093]. The presence and significance to lignification of glucosylated cinnamyl alcohols in the cambium of woody plants were emphasized several decades ago by Freudenberg [PMID 5593877]. Although glucosyltransferases in general may cover a broad substrate spectrum it has been demonstrated that certain glucosyltransferases exhibit a rather strict specificity towards their substrates [PMID 4731963] [PMID 11430981] [PMID 15907484]. Extensive research has revised the view about how the metabolic sequence for lignin formation proceeds in plants. It appears that the interconversion of lignin precursors may occur at varied points along the lignification pathway, along a preferred metabolic route, but most probably not at the phenylpropanoid acid stage [PMID 11960740] [PMID 14503002]. Furthermore, the ratio of guaiacyl to syringyl units can be modified at the level of CoA esters, cinnamyl aldehydes [PMID 10430877], cinnamyl alcohols [PMID 14709025] and monolignol glucosides. However, it is still a matter of debate whether and to what extent monomeric alcohol and aldehyde glucosides are involved in the in vivo lignin biosynthesis [PMID 11430981] [PMID 15986215] and more research is needed to address this issue. The CAGT activity obtained from seasonal harvests of cambium and developing xylem appeared synchronously with resumption of cambial cell-division activity and is, as its product coniferin, completely undetectable in dormant tissues. This link between cambial and enzymatic activity still remains to be demonstrated for the enzymatic counterpart of this pathway, the coniferin specific β-glucosidase [PMID 7765617] [PMID 7724669] [PMID 10412914] which liberates the aglycones and makes them available for the final assembly of lignin. The turnover of coniferin in pine seedlings has been measured with a half life in the order of 60 to 120 hr, but a quantitative correlation between coniferin turnover and lignification could not be established [PMID 27355]. Coniferin accumulation appears to be under hormonal control. The metabolization of exogenous coniferin in dependence on hormone supplements has been demonstrated in cell cultures of Pinus strobus cambium. A combination of auxin-cytokinin in the media quickly abolished exogenous applied coniferin whereas the control experiment (auxin and cytokinin alone) had no such effect. It was discussed that a defined ratio of auxin to cytokinin promotes coniferin hydrolysis as demonstrated in various plant tissues and that the varying ratio of this plant hormones throughout the cambial region may be the regulative principle for the observed spatial and temporal phenomenon of accumulation or disappearance of coniferin. Proof for the significance of exogenous and endogenous signals on the biosynthesis of phenylpropanoids and their derivatives is also the recently published accumulation of coniferin and syringin upon light induction in roots of Arabidopsis thaliana [PMID 15144378]. The reported coniferin accumulation is the result of a high-irradiance response (HIR) demonstrating the involvement of primary photoreceptors such as phytochrome and cryptochrome. About the pathway: The most prominent monolignol glucoside accumulating in a variety of plants is the 4-O-β-D-glucopyranoside of trans-coniferyl alcohol, i.e. coniferin. The enzyme catalyzing the formation of coniferin has been purified from different plant sources [PMID 10853] and appears to be most active in developing xylem of gymnosperms [PMID 6210530] [PMID 11430981]. The UDPG:coniferyl alcohol glucosyltransferase (CAGT) also glucosylates sinapyl alcohol with high efficiency in pine cambium and cell cultures of Forsythia and Rosa spec. [PMID 10853]. In addition, coniferyl and sinapyl aldehydes have been converted with comparable catalytic efficiency [PMID 6210530] [PMID 11430981] [PMID 10853] (monolignol glucosides biosynthesis). The coniferin specific β-glucosidase (and isomers thereof) was isolated from the differentiating xylem of pines and characterized with regard to biochemical and molecular features [PMID 7765617] [PMID 7724669] [PMID 10412914]. The β-glucosidase specifically acts on coniferin and syringin and has been shown to be exclusively localized to the differentiating xylem [PMID 7724669] supporting a potential role of the enzyme in the lignification process. The in vitro finding that coniferylaldehyde glucoside can be enzymatically derive from coniferin and that the aldehyde glucoside can be deglucosylated to yield coniferylaldehyde suggest an alternative pathway for coniferin to enter the monolignol biosynthetic route [PMID 15986215].
